FAM3C
Organism: Ovis aries

Receptors in cell-cell communication lists:
LIFR: listed by ConnectomeDB2025; inferred from the human pair; PMID 30692635